L-serine biosynthesis in Cohnella pontilimi

Class: Amino-acid biosynthesis. Proteins placed by automatic annotation (unreviewed entries).

Sub-pathway: L-serine from 3-phospho-D-glycerate
Step 1 of 3: phosphoglycerate dehydrogenase (EC 1.1.1.95); 2-oxoglutarate reductase (EC 1.1.1.399). Genes: E5161_03070 (A0A4U0FHE1)
  (2R)-3-phosphoglycerate + NAD(+) = 3-phosphooxypyruvate + NADH + H(+) [RHEA:12641]
  (R)-2-hydroxyglutarate + NAD(+) = 2-oxoglutarate + NADH + H(+) [RHEA:49612]
Step 2 of 3: phosphoserine transaminase (EC 2.6.1.52). Genes: serC (E5161_15200, A0A4U0F8T9)
  O-phospho-L-serine + 2-oxoglutarate = 3-phosphooxypyruvate + L-glutamate [RHEA:14329]
  4-(phosphooxy)-L-threonine + 2-oxoglutarate = (R)-3-hydroxy-2-oxo-4-phosphooxybutanoate + L-glutamate [RHEA:16573]
